# Glycine, serine and threonine metabolism - Panulirus ornatus (ornate spiny lobster)
KEGG pathway porn00260
Organism: Panulirus ornatus (ornate spiny lobster) (Eukaryotes > Animals > other Arthropods > Crustaceans)
Projected from a reference pathway through KEGG orthologs, so not all of it need apply to this organism.
Only part of this genome's gene assignments is listed here.
Class: Metabolism > Amino acid metabolism

Serine is derived from 3-phospho-D-glycerate, an intermediate of glycolysis, and glycine is derived from serine. Threonine is an essential amino acid, which animals cannot synthesize. In bacteria and plants, threonine is derived from aspartate.

## Serine biosynthesis, glycerate-3P => serine (module M00020, complete in this genome)
1. 3-Phospho-D-glycerate <=> 3-Phosphonooxypyruvate. 3-Phospho-D-glycerate + NAD+ <=> 3-Phosphonooxypyruvate + NADH + H+ (R01513, EC 1.1.1.95). Catalysed by D-3-phosphoglycerate dehydrogenase / 2-oxoglutarate reductase: 139752846.
2. 3-Phosphonooxypyruvate <=> O-Phospho-L-serine. O-Phospho-L-serine + 2-Oxoglutarate <=> 3-Phosphonooxypyruvate + L-Glutamate (R04173, EC 2.6.1.52). Catalysed by phosphoserine aminotransferase: 139761878.
3. O-Phospho-L-serine => L-Serine. O-Phospho-L-serine + H2O <=> L-Serine + Orthophosphate (R00582, EC 3.1.3.3). Catalysed by phosphoserine phosphatase: aay (139756446).

## Glycine cleavage system (module M00621, complete in this genome)
1. Glycine + Lipoylprotein <=> [Protein]-S8-aminomethyldihydrolipoyllysine + CO2 (R03425, EC 1.4.4.2). Catalysed by glycine cleavage system P protein (glycine dehydrogenase): 139762885.
2. [Protein]-S8-aminomethyldihydrolipoyllysine + Tetrahydrofolate <=> Dihydrolipoylprotein + 5,10-Methylenetetrahydrofolate + Ammonia (R04125, EC 2.1.2.10). Catalysed by glycine cleavage system T protein (aminomethyltransferase): 139762711.
3. Dihydrolipoylprotein => Lipoylprotein. Dihydrolipoylprotein + NAD+ <=> Lipoylprotein + NADH + H+ (R03815, EC 1.8.1.4). Catalysed by dihydrolipoyl dehydrogenase: 139760784.
4. From the substrate of step 2: Glycine + Tetrahydrofolate => Ammonia + 5,10-Methylenetetrahydrofolate. Glycine + Tetrahydrofolate + NAD+ <=> 5,10-Methylenetetrahydrofolate + Ammonia + CO2 + NADH + H+ (R01221, EC 1.4.1.27). Catalysed by glycine cleavage system P protein (glycine dehydrogenase): 139762885; dihydrolipoyl dehydrogenase: 139760784; glycine cleavage system T protein (aminomethyltransferase): 139762711; glycine cleavage system H protein: ppl (139767473).

## Cysteine biosynthesis, homocysteine + serine => cysteine (module M00338, complete in this genome)
1. L-Serine + L-Homocysteine => L-Cystathionine. L-Serine + L-Homocysteine <=> L-Cystathionine + H2O (R01290, EC 4.2.1.22). Catalysed by cystathionine beta-synthase: Cbs (139760097).
2. L-Cystathionine <=> L-Cysteine. L-Cystathionine + H2O <=> L-Cysteine + Ammonia + 2-Oxobutanoate (R01001, EC 4.4.1.1). Catalysed by cystathionine gamma-lyase: 139762482.

## Betaine metabolism, animals, betaine => glycine (module M00974, complete in this genome)
1. Betaine => N,N-Dimethylglycine. Reaction R02821.
2. N,N-Dimethylglycine => Sarcosine. N,N-Dimethylglycine + Tetrahydrofolate + Electron-transferring flavoprotein <=> Sarcosine + 5,10-Methylenetetrahydrofolate + Reduced electron-transferring flavoprotein (R01565, EC 1.5.8.4). Catalysed by dimethylglycine dehydrogenase: 139749754.
3. Sarcosine => Glycine. Sarcosine + Tetrahydrofolate + Electron-transferring flavoprotein <=> Glycine + 5,10-Methylenetetrahydrofolate + Reduced electron-transferring flavoprotein (R00611, EC 1.5.8.3). Catalysed by sarcosine dehydrogenase: 139765026, Sardh (139765115).

## Further reactions
  Glycine <=> L-Serine. 5,10-Methylenetetrahydrofolate + Glycine + H2O <=> Tetrahydrofolate + L-Serine (R00945, EC 2.1.2.1). Catalysed by glycine hydroxymethyltransferase: 139747283, Shmt (139763288).
  Betaine aldehyde => Betaine. Betaine aldehyde + NAD+ + H2O <=> Betaine + NADH + 2 H+ (R02565, EC 1.2.1.8). Catalysed by aldehyde dehydrogenase family 7 member A1: Aldh7A1 (139764604).
  Betaine aldehyde => Betaine. Betaine aldehyde + NADP+ + H2O <=> Betaine + NADPH + 2 H+ (R02566, EC 1.2.1.8). Catalysed by aldehyde dehydrogenase family 7 member A1: Aldh7A1.
  Glycine => Glyoxylate. Glycine + H2O + Oxygen <=> Glyoxylate + Ammonia + Hydrogen peroxide (R00366, EC 1.4.3.3). Catalysed by D-amino-acid oxidase: Daao2 (139766518).
  Glycine <=> Sarcosine. S-Adenosyl-L-methionine + Glycine <=> S-Adenosyl-L-homocysteine + Sarcosine (R00367, EC 2.1.1.20). Catalysed by glycine N-methyltransferase: Gnmt (139761862).
  Glycine <=> L-2-Amino-3-oxobutanoic acid. Acetyl-CoA + Glycine <=> CoA + L-2-Amino-3-oxobutanoic acid (R00371, EC 2.3.1.29). Catalysed by glycine C-acetyltransferase: Gcat (139753829).
  Glycine <=> Glyoxylate. Glycine + 2-Oxoglutarate <=> Glyoxylate + L-Glutamate (R00372, EC 2.6.1.44). Catalysed by alanine-glyoxylate transaminase / (R)-3-amino-2-methylpropionate-pyruvate transaminase: 139749115; alanine-glyoxylate transaminase / serine-glyoxylate transaminase / serine-pyruvate transaminase: 139754143.
  Glycine => 5-Aminolevulinate. Succinyl-CoA + Glycine <=> 5-Aminolevulinate + CoA + CO2 (R00830, EC 2.3.1.37). Catalysed by 5-aminolevulinate synthase: Alas (139754201).
  L-Threonine => L-2-Amino-3-oxobutanoic acid. L-Threonine + NAD+ <=> L-2-Amino-3-oxobutanoic acid + NADH + H+ (R01465, EC 1.1.1.103). Catalysed by threonine 3-dehydrogenase: Tdh (139761421).
  L-Serine <=> Hydroxypyruvate. L-Serine + Pyruvate <=> Hydroxypyruvate + L-Alanine (R00585, EC 2.6.1.51). Catalysed by alanine-glyoxylate transaminase / serine-glyoxylate transaminase / serine-pyruvate transaminase: 139754143.
  L-Serine <=> Glycine. L-Serine + Glyoxylate <=> Hydroxypyruvate + Glycine (R00588, EC 2.6.1.45). Catalysed by alanine-glyoxylate transaminase / serine-glyoxylate transaminase / serine-pyruvate transaminase: 139754143.
  D-Serine <=> Pyruvate. D-Serine <=> Pyruvate + Ammonia (R00221, EC 4.3.1.18). Catalysed by D-serine ammonia-lyase: 139747287.
  L-Serine => L-Cysteine. L-Serine + Hydrogen sulfide <=> L-Cysteine + H2O (R00891, EC 4.2.1.22). Catalysed by cystathionine beta-synthase: Cbs.
  D-Glycerate <=> Hydroxypyruvate. D-Glycerate + NAD+ <=> Hydroxypyruvate + NADH + H+ (R01388, EC 1.1.1.81). Catalysed by glyoxylate/hydroxypyruvate reductase: 139761340.
  D-Glycerate <=> Hydroxypyruvate. D-Glycerate + NADP+ <=> Hydroxypyruvate + NADPH + H+ (R01392, EC 1.1.1.79, 1.1.1.81). Catalysed by glyoxylate/hydroxypyruvate reductase: 139761340.
  D-Glycerate => 2-Phospho-D-glycerate. D-Glycerate + ATP <=> 2-Phospho-D-glycerate + ADP (R08572, EC 2.7.1.165). Catalysed by glycerate 2-kinase: 139757066.
  2-Phospho-D-glycerate <=> 3-Phospho-D-glycerate (R01518, EC 5.4.2.11). Catalysed by 2,3-bisphosphoglycerate-dependent phosphoglycerate mutase: 139761912.

## Modules complete in this genome
  Serine biosynthesis, glycerate-3P => serine (M00020)
  Cysteine biosynthesis, homocysteine + serine => cysteine (M00338)
  Glycine cleavage system (M00621)
  Betaine metabolism, animals, betaine => glycine (M00974)
